Fruitfly-GEM: Peptide metabolism
Organism: Drosophila melanogaster
248 reactions and 4 genes.

reaction | equation | compartment | EC | gene rule | PMID
Hydrolysis of Leucylleucine | H2O + Leucylleucine -> 2 leucine | cytosol | 3.4.11.- | S-Lap1 or S-Lap2 | 1908238, 1931152
Hydrolysis of Glycylproline | H2O + L-Prolinylglycine -> glycine + proline | cytosol | 3.4.13.9 | Dip-C | 15552267
Hydrolysis of Leucylglycine | H2O + Leucyl-Glycine -> glycine + leucine | cytosol | - | - | -
Hydrolysis of AlaArgCys | 2 H2O + Alanyl-Arginyl-Cysteine -> alanine + arginine + cysteine | cytosol | - | - | -
Hydrolysis of ArgAlaAla | arginine + D-alanyl-D-alanine -> H2O + Arginyl-Alanyl-Alanine | cytosol | - | - | -
Hydrolysis of ArgGlyGly | arginine + Glycyl-Glycine -> H2O + Arginyl-Glycyl-Glycine | cytosol | - | - | -
Hydrolysis of AlaArgGly | 2 H2O + Alanyl-Arginyl-Glycine -> alanine + arginine + glycine | cytosol | - | - | -
Hydrolysis of AlaAsnLeu | 2 H2O + Alanyl-Asparaginyl-Leucine -> alanine + asparagine + leucine | cytosol | - | - | -
Hydrolysis of AlaGlyLys | 2 H2O + Alanyl-Glycyl-Lysine -> alanine + glycine + lysine | cytosol | - | - | -
Hydrolysis of AlaHisAla | 2 H2O + Alanyl-Histidyl-Alanine -> 2 alanine + histidine | cytosol | - | - | -
Hydrolysis of AlaLysThr | 2 H2O + Alanyl-Lysine-Threonine -> alanine + lysine + threonine | cytosol | - | - | -
Hydrolysis of ArgAlaPhe | 2 H2O + Arginyl-Alanine-Phenylalanine -> alanine + arginine + phenylalanine | cytosol | - | - | -
Hydrolysis of ArgAlaThr | 2 H2O + Arginyl-Alanyl-Threonine -> alanine + arginine + threonine | cytosol | - | - | -
Hydrolysis of ArgArg | H2O + Arginyl-Arginine -> 2 arginine | cytosol | - | - | -
Hydrolysis of ArgArgLys | 2 H2O + Arginyl-Arginyl-Lysine -> 2 arginine + lysine | cytosol | - | - | -
Hydrolysis of ArgArgMet | 2 H2O + Arginyl-Arginyl-Metheonine -> 2 arginine + methionine | cytosol | - | - | -
Hydrolysis of ArgCysGly | 2 H2O + Arginyl-Cystinyl-Glycine -> arginine + cysteine + glycine | cytosol | - | - | -
Hydrolysis of ArgCysSer | 2 H2O + Arginyl-Cystinyl-Serine -> arginine + cysteine + serine | cytosol | - | - | -
Hydrolysis of ArgGluGlu | 2 H2O + Arginyl-Glutamyl-Glutamate -> arginine + 2 glutamate | cytosol | - | - | -
Hydrolysis of ArgGluPro | 2 H2O + Arginyl-Glutamyl-Proline -> arginine + glutamate + proline | cytosol | - | - | -
Hydrolysis of ArgHisThr | 2 H2O + Arginyl-Histidyl-Threonine -> arginine + histidine + threonine | cytosol | - | - | -
Hydrolysis of ArgLeuPhe | 2 H2O + Arginyl-Leucyl-Phenylalanine -> arginine + leucine + phenylalanine | cytosol | - | - | -
Hydrolysis of ArgLysAsp | 2 H2O + Arginyl-Lysyl-Aspartate -> arginine + aspartate + lysine | cytosol | - | - | -
Hydrolysis of ArgPheArg | 2 H2O + Arginyl-Phenylalanine-Arginine -> 2 arginine + phenylalanine | cytosol | - | - | -
Hydrolysis of ArgProMet | 2 H2O + Arginyl-Prolyl-Methionine -> arginine + methionine + proline | cytosol | - | - | -
Hydrolysis of ArgProThr | 2 H2O + Arginyl-Prolyl-Threonine -> arginine + proline + threonine | cytosol | - | - | -
Hydrolysis of ArgSerSer | 2 H2O + Arginyl-Seryl-Serine -> arginine + 2 serine | cytosol | - | - | -
Hydrolysis of ArgTyrVal | 2 H2O + Arginyl-Tyrosyl-Valine -> arginine + tyrosine + valine | cytosol | - | - | -
Hydrolysis of ArgValCys | 2 H2O + Arginyl-Valyl-Cysteine -> arginine + cysteine + valine | cytosol | - | - | -
Hydrolysis of ArgValTrp | 2 H2O + Arginyl-Valyl-Tryptophan -> arginine + tryptophan + valine | cytosol | - | - | -
Hydrolysis of TrpGlyLeu | tryptophan + Glycylleucine -> H2O + Tryptophanyl-Glycyl-Leucine | cytosol | - | - | -
Hydrolysis of TrpGlyPhe | tryptophan + Glycyl-Phenylalanine -> H2O + Tryptophanyl-Glycyl-Phenylalanine | cytosol | - | - | -
Hydrolysis of TrpProGly | tryptophan + L-Prolinylglycine -> H2O + Tryptophanyl-Prolyl-Glycine | cytosol | - | - | -
Hydrolysis of AsnAsnArg | 2 H2O + Asparaginyl-Asparaginyl-Arginine -> arginine + 2 asparagine | cytosol | - | - | -
Hydrolysis of AsnCysCys | 2 H2O + Asparaginyl-Cysteinyl-Cysteine -> asparagine + 2 cysteine | cytosol | - | - | -
Hydrolysis of AsnMetPro | 2 H2O + Asparaginyl-Methionyl-Proline -> asparagine + methionine + proline | cytosol | - | - | -
Hydrolysis of AsnPheAsp | 2 H2O + Asparaginyl-Phenylalanyl-Aspartate -> asparagine + aspartate + phenylalanine | cytosol | - | - | -
Hydrolysis of AsnPheCys | 2 H2O + Asparaginyl-Phenylalanyl-Cysteine -> asparagine + cysteine + phenylalanine | cytosol | - | - | -
Hydrolysis of AsnTyrGly | 2 H2O + Asparaginyl-Tyrosyl-Glycine -> asparagine + glycine + tyrosine | cytosol | - | - | -
Hydrolysis of AsnTyrPhe | 2 H2O + Asparaginyl-Tyrosyl-Phenylalanine -> asparagine + phenylalanine + tyrosine | cytosol | - | - | -
Hydrolysis of AsnTyrThr | 2 H2O + Asparaginyl-Tyrosyl-Threonine -> asparagine + threonine + tyrosine | cytosol | - | - | -
Hydrolysis of AspAlaArg | 2 H2O + Aspartyl-Alanyl-Arginine -> alanine + arginine + aspartate | cytosol | - | - | -
Hydrolysis of AspAsnGlu | 2 H2O + Aspartyl-Asparaginyl-Glutamate -> asparagine + aspartate + glutamate | cytosol | - | - | -
Hydrolysis of AspGlu | H2O + Aspartyl-Glutamate -> aspartate + glutamate | cytosol | - | - | -
Hydrolysis of AspGluPro | 2 H2O + Aspartyl-Glutamyl-Proline -> aspartate + glutamate + proline | cytosol | - | - | -
Hydrolysis of AspGluTrp | 2 H2O + Aspartyl-Glutamyl-Tryptophan -> aspartate + glutamate + tryptophan | cytosol | - | - | -
Hydrolysis of AspHisCys | 2 H2O + Aspartyl-Histidyl-Cysteine -> aspartate + cysteine + histidine | cytosol | - | - | -
Hydrolysis of AspHisPro | 2 H2O + Aspartyl-Histidyl-Proline -> aspartate + histidine + proline | cytosol | - | - | -
Hydrolysis of AspLysGlu | 2 H2O + Aspartyl-Lysyl-Glutamate -> aspartate + glutamate + lysine | cytosol | - | - | -
Hydrolysis of AspLysHis | 2 H2O + Aspartyl-Lysyl-Histidine -> aspartate + histidine + lysine | cytosol | - | - | -
Hydrolysis of AspMetAsp | 2 H2O + Aspartyl-Methionyl-Aspartate -> 2 aspartate + methionine | cytosol | - | - | -
Hydrolysis of AspProLys | 2 H2O + Aspartyl-Prolyl-Lysine -> aspartate + lysine + proline | cytosol | - | - | -
Hydrolysis of AspValAsn | 2 H2O + Aspartyl-Valyl-Asparagine -> asparagine + aspartate + valine | cytosol | - | - | -
Hydrolysis of CysAsnMet | 2 H2O + Cystyl-Asparaginyl-Methionine -> asparagine + cysteine + methionine | cytosol | - | - | -
Hydrolysis of CysAspPhe | 2 H2O + Cystyl-Aspartyl-Phenylalanine -> aspartate + cysteine + phenylalanine | cytosol | - | - | -
Hydrolysis of CysCys | H2O + Cystyl-Cysteine -> 2 cysteine | cytosol | - | - | -
Hydrolysis of CysGlnMet | 2 H2O + Cystyl-Glutaminyl-Methionine -> cysteine + glutamine + methionine | cytosol | - | - | -
Hydrolysis of CysGluHis | 2 H2O + Cystyl-Glutamyl-Histidine -> cysteine + glutamate + histidine | cytosol | - | - | -
Hydrolysis of CysGluTrp | 2 H2O + Cystyl-Glutamyl-Tryptophan -> cysteine + glutamate + tryptophan | cytosol | - | - | -
Hydrolysis of CysLeuThr | 2 H2O + Cystyl-Leucyl-Threonine -> cysteine + leucine + threonine | cytosol | - | - | -
Hydrolysis of CysSerMet | 2 H2O + Cystyl-Seryl-Methionine -> cysteine + methionine + serine | cytosol | - | - | -
Hydrolysis of CysTyrAsn | 2 H2O + Cystyl-Tyrosyl-Asparagine -> asparagine + cysteine + tyrosine | cytosol | - | - | -
Hydrolysis of GlnAsnGln | 2 H2O + Glutaminyl-Asparaginyl-Glutamine -> asparagine + 2 glutamine | cytosol | - | - | -
Hydrolysis of GlnHisHis | 2 H2O + Glutaminyl-Histidyl-Histidine -> glutamine + 2 histidine | cytosol | - | - | -
Hydrolysis of GlnHisLys | 2 H2O + Glutaminyl-Histidyl-Lysine -> glutamine + histidine + lysine | cytosol | - | - | -
Hydrolysis of GlnLysLys | 2 H2O + Glutaminyl-Lysyl-Lysine -> glutamine + 2 lysine | cytosol | - | - | -
Hydrolysis of GlnLysTrp | 2 H2O + Glutaminyl-Lysyl-Tryptophan -> glutamine + lysine + tryptophan | cytosol | - | - | -
Hydrolysis of GlnProGlu | 2 H2O + Glutaminyl-Prolyl-Glutamate -> glutamate + glutamine + proline | cytosol | - | - | -
Hydrolysis of GlnTrpGlu | 2 H2O + Glutaminyl-Tryptophanyl-Glutamate -> glutamate + glutamine + tryptophan | cytosol | - | - | -
Hydrolysis of GlnTyrLeu | 2 H2O + Glutaminyl-Tyrosyl-Leucine -> glutamine + leucine + tyrosine | cytosol | - | - | -
Hydrolysis of GluArgLeu | 2 H2O + Glutamyl-Arginyl-Leucine -> arginine + glutamate + leucine | cytosol | - | - | -
Hydrolysis of GluAsnLeu | 2 H2O + Glutamyl-Asparaginyl-Leucine -> asparagine + glutamate + leucine | cytosol | - | - | -
Hydrolysis of GluGlu | H2O + Glutamyl-Glutamate -> 2 glutamate | cytosol | - | - | -
Hydrolysis of GluIleLys | 2 H2O + Glutamyl-Isoleucyl-Lysine -> glutamate + isoleucine + lysine | cytosol | - | - | -
Hydrolysis of GluLeu | H2O + Glutamyl-Leucine -> glutamate + leucine | cytosol | - | - | -
Hydrolysis of GluMet | H2O + Glutamyl-Methionine -> glutamate + methionine | cytosol | - | - | -
Hydrolysis of GluMetHis | 2 H2O + Glutamyl-Methioninyl-Histidine -> glutamate + histidine + methionine | cytosol | - | - | -
Hydrolysis of GluThr | H2O + Glutamyl-Threonine -> glutamate + threonine | cytosol | - | - | -
Hydrolysis of GluThrLys | 2 H2O + Glutamyl-Threonyl-Lysine -> glutamate + lysine + threonine | cytosol | - | - | -
Hydrolysis of GluTrpAla | 2 H2O + Glutamyl-Tryptophanyl-Alanine -> alanine + glutamate + tryptophan | cytosol | - | - | -
Hydrolysis of GlyHisAsn | 2 H2O + Glycyl-Histidyl-Asparagine -> asparagine + glycine + histidine | cytosol | - | - | -
Hydrolysis of GlyHisLys | 2 H2O + Glycyl-Histidyl-Lysine -> glycine + histidine + lysine | cytosol | - | - | -
Hydrolysis of GlyLysCys | 2 H2O + Glycyl-Lysyl-Cysteine -> cysteine + glycine + lysine | cytosol | - | - | -
Hydrolysis of GlyLysPhe | 2 H2O + Glycyl-Lysyl-Phenylalanine -> glycine + lysine + phenylalanine | cytosol | - | - | -
Hydrolysis of GlyTyrLys | 2 H2O + Glycyl-Tyrosyl-Lysine -> glycine + lysine + tyrosine | cytosol | - | - | -
Hydrolysis of GlyValHis | 2 H2O + Glycyl-Valyl-Histidine -> glycine + histidine + valine | cytosol | - | - | -
Hydrolysis of HisArgCys | 2 H2O + Histidyl-Arginyl-Cysteine -> arginine + cysteine + histidine | cytosol | - | - | -
Hydrolysis of HisArgSer | 2 H2O + Histidyl-Arginyl-Serine -> arginine + histidine + serine | cytosol | - | - | -
Hydrolysis of HisAsp | H2O + Histidyl-Aspartate -> aspartate + histidine | cytosol | - | - | -
Hydrolysis of HisCysCys | 2 H2O + Histidyl-Cystyl-Cysteine -> 2 cysteine + histidine | cytosol | - | - | -
Hydrolysis of HisGlnAla | 2 H2O + Histidyl-Glutaminyl-Alanine -> alanine + glutamine + histidine | cytosol | - | - | -
Hydrolysis of HisGlu | H2O + Histidyl-Glutamate -> glutamate + histidine | cytosol | - | - | -
Hydrolysis of HisGluGln | 2 H2O + Histidyl-Glutamyl-Glutamine -> glutamate + glutamine + histidine | cytosol | - | - | -
Hydrolysis of HisGlyLys | 2 H2O + Histidyl-Glycyl-Lysine -> glycine + histidine + lysine | cytosol | - | - | -
Hydrolysis of HisHisLys | 2 H2O + Histidyl-Histidyl-Lysine -> 2 histidine + lysine | cytosol | - | - | -
Hydrolysis of HisLysAla | 2 H2O + Histidyl-Lysyl-Alanine -> alanine + histidine + lysine | cytosol | - | - | -
Hydrolysis of HisLysGlu | 2 H2O + Histidyl-Lysyl-Glutamate -> glutamate + histidine + lysine | cytosol | - | - | -
Hydrolysis of HisLysIle | 2 H2O + Histidyl-Lysyl-Isoleucine -> histidine + isoleucine + lysine | cytosol | - | - | -
Hydrolysis of HisLysThr | 2 H2O + Histidyl-Lysyl-Threonine -> histidine + lysine + threonine | cytosol | - | - | -
Hydrolysis of HisLysVal | 2 H2O + Histidyl-Lysyl-Valine -> histidine + lysine + valine | cytosol | - | - | -
Hydrolysis of HisMet | H2O + Histidyl-Methionine -> histidine + methionine | cytosol | - | - | -
Hydrolysis of HisMetGln | 2 H2O + Histidyl-Methionyl-Glutamine -> glutamine + histidine + methionine | cytosol | - | - | -
Hydrolysis of HisPheArg | 2 H2O + Histidyl-Phenylalanyl-Arginine -> arginine + histidine + phenylalanine | cytosol | - | - | -
Hydrolysis of HisProLys | 2 H2O + Histidyl-Prolyl-Lysine -> histidine + lysine + proline | cytosol | - | - | -
Hydrolysis of HisTrpHis | 2 H2O + Histidyl-Tryptophanyl-Histidine -> 2 histidine + tryptophan | cytosol | - | - | -
Hydrolysis of IleArgIle | 2 H2O + Isoleucyl-Arginyl-Isoleucine -> arginine + 2 isoleucine | cytosol | - | - | -
Hydrolysis of IleAsnHis | 2 H2O + Isoleucyl-Asparaginyl-Histidine -> asparagine + histidine + isoleucine | cytosol | - | - | -
Hydrolysis of IleAsp | H2O + Isolecyl-Aspartate -> aspartate + isoleucine | cytosol | - | - | -
Hydrolysis of IleGlnGlu | 2 H2O + Isolecyl-Glutaminyl-Glutamate -> glutamate + glutamine + isoleucine | cytosol | - | - | -
Hydrolysis of IleGlyArg | 2 H2O + Isolecyl-Glycyl-Arginine -> arginine + glycine + isoleucine | cytosol | - | - | -
Hydrolysis of IleProLys | 2 H2O + Isolecyl-Prolyl-Lysine -> isoleucine + lysine + proline | cytosol | - | - | -
Hydrolysis of IleSerArg | 2 H2O + Isolecyl-Seryl-Arginine -> arginine + isoleucine + serine | cytosol | - | - | -
Hydrolysis of IleTrpTyr | 2 H2O + Isolecyl-Tryptophanyl-Tyrosine -> isoleucine + tryptophan + tyrosine | cytosol | - | - | -
Hydrolysis of LeuAlaArg | 2 H2O + Leucyl-Alanyl-Arginine -> alanine + arginine + leucine | cytosol | - | - | -
Hydrolysis of LeuAsnAsp | 2 H2O + Leucyl-Asparaginyl-Aspartate -> asparagine + aspartate + leucine | cytosol | - | - | -
Hydrolysis of LeuAspLys | 2 H2O + Leucyl-Aspartyl-Lysine -> aspartate + leucine + lysine | cytosol | - | - | -
Hydrolysis of LeuLeuTrp | 2 H2O + Leucyl-Leucyl-Tryptophan -> 2 leucine + tryptophan | cytosol | - | - | -
Hydrolysis of LeuPro | H2O + Leucyl-Proline -> leucine + proline | cytosol | - | - | -
Hydrolysis of LeuProArg | 2 H2O + Leucyl-Prolyl-Arginine -> arginine + leucine + proline | cytosol | - | - | -
Hydrolysis of LeuSerTrp | 2 H2O + Leucyl-Seryl-Tryptophan -> leucine + serine + tryptophan | cytosol | - | - | -
Hydrolysis of LeuTrp | H2O + Leucyl-Tryptophan -> leucine + tryptophan | cytosol | - | - | -
Hydrolysis of LeuTrpArg | 2 H2O + Leucyl-Tryptophanyl-Arginine -> arginine + leucine + tryptophan | cytosol | - | - | -
Hydrolysis of LeuTyrTyr | 2 H2O + Leucyl-Tyrosyl-Tyrosine -> leucine + 2 tyrosine | cytosol | - | - | -
Hydrolysis of LeuVal | H2O + Leucyl-Valine -> leucine + valine | cytosol | - | - | -
Hydrolysis of LysArgLeu | 2 H2O + Lysyl-Arginyl-Leucine -> arginine + leucine + lysine | cytosol | - | - | -
Hydrolysis of LysCysHis | 2 H2O + Lysyl-Cysteinyl-Histidine -> cysteine + histidine + lysine | cytosol | - | - | -
Hydrolysis of LysGlnPhe | 2 H2O + Lysyl-Glutaminyl-Phenylalanine -> glutamine + lysine + phenylalanine | cytosol | - | - | -
Hydrolysis of LysGluGlu | 2 H2O + Lysyl-Glutamyl-Glutamate -> 2 glutamate + lysine | cytosol | - | - | -
Hydrolysis of LysLysLys | 2 H2O + Lysyl-Lysyl-Lysine -> 3 lysine | cytosol | - | - | -
Hydrolysis of LysPheIle | 2 H2O + Lysyl-Phenylalanyl-Isoleucine -> isoleucine + lysine + phenylalanine | cytosol | - | - | -
Hydrolysis of LysTrpArg | 2 H2O + Lysyl-Tryptophanyl-Arginine -> arginine + lysine + tryptophan | cytosol | - | - | -
Hydrolysis of LysTyrIle | 2 H2O + Lysyl-Tyrosyl-Isoleucine -> isoleucine + lysine + tyrosine | cytosol | - | - | -
Hydrolysis of LysValPhe | 2 H2O + Lysyl-Valyl-Phenylalanine -> lysine + phenylalanine + valine | cytosol | - | - | -
Hydrolysis of LysValTrp | 2 H2O + Lysyl-Valyl-Tryptophan -> lysine + tryptophan + valine | cytosol | - | - | -
Hydrolysis of MetArgLeu | 2 H2O + Methionyl-Arginyl-Leucine -> arginine + leucine + methionine | cytosol | - | - | -
Hydrolysis of MetAsnTyr | 2 H2O + Methionyl-Asparaginyl-Tyrosine -> asparagine + methionine + tyrosine | cytosol | - | - | -
Hydrolysis of MetGlnTyr | 2 H2O + Methionyl-Glutaminyl-Tyrosine -> glutamine + methionine + tyrosine | cytosol | - | - | -
Hydrolysis of MetGlyArg | 2 H2O + Methionyl-Glycyl-Arginine -> arginine + glycine + methionine | cytosol | - | - | -
Hydrolysis of MetHisLys | 2 H2O + Methionyl-Histidyl-Lysine -> histidine + lysine + methionine | cytosol | - | - | -
Hydrolysis of MetMetIle | 2 H2O + Methionyl-Methionyl-Isoleucine -> isoleucine + 2 methionine | cytosol | - | - | -
Hydrolysis of MetPheArg | 2 H2O + Methionyl-Phenylalanyl-Arginine -> arginine + methionine + phenylalanine | cytosol | - | - | -
Hydrolysis of MetTrpPhe | 2 H2O + Methionyl-Tryptophanyl-Phenylalanine -> methionine + phenylalanine + tryptophan | cytosol | - | - | -
Hydrolysis of PheAsnMet | 2 H2O + Phenylalanyl-Asparaginyl-Methionine -> asparagine + methionine + phenylalanine | cytosol | - | - | -
Hydrolysis of PheAsp | H2O + Phenylalanyl-Aspartate -> aspartate + phenylalanine | cytosol | - | - | -
Hydrolysis of PheGlnPhe | 2 H2O + Phenylalanyl-Glutaminyl-Phenylalanine -> glutamine + 2 phenylalanine | cytosol | - | - | -
Hydrolysis of PheLeu | H2O + Phenylalanyl-Leucine -> leucine + phenylalanine | cytosol | - | - | -
Hydrolysis of PheLeuAsp | 2 H2O + Phenylalanyl-Leucyl-Aspartate -> aspartate + leucine + phenylalanine | cytosol | - | - | -
Hydrolysis of PheLeuHis | 2 H2O + Phenylalanyl-Leucyl-Histidine -> histidine + leucine + phenylalanine | cytosol | - | - | -
Hydrolysis of PheLysAla | 2 H2O + Phenylalanyl-Lysyl-Alanine -> alanine + lysine + phenylalanine | cytosol | - | - | -
Hydrolysis of PheLysPro | 2 H2O + Phenylalanyl-Lysyl-Proline -> lysine + phenylalanine + proline | cytosol | - | - | -
Hydrolysis of PhePhe | H2O + Phenylalanyl-Phenylalanine -> 2 phenylalanine | cytosol | - | - | -
Hydrolysis of PhePheAsn | 2 H2O + Phenylalanyl-Phenylalaninyl-Asparagine -> asparagine + 2 phenylalanine | cytosol | - | - | -
Hydrolysis of PhePheThr | 2 H2O + Phenylalanyl-Phenylalaninyl-Threonine -> 2 phenylalanine + threonine | cytosol | - | - | -
Hydrolysis of PheProArg | 2 H2O + Phenylalanyl-Prolyl-Arginine -> arginine + phenylalanine + proline | cytosol | - | - | -
Hydrolysis of PheSerTrp | 2 H2O + Phenylalanyl-Seryl-Tryptophan -> phenylalanine + serine + tryptophan | cytosol | - | - | -
Hydrolysis of PheThrLys | 2 H2O + Phenylalanyl-Threonyl-Lysine -> lysine + phenylalanine + threonine | cytosol | - | - | -
Hydrolysis of PheTrpLeu | 2 H2O + Phenylalanyl-Tryptophanyl-Leucine -> leucine + phenylalanine + tryptophan | cytosol | - | - | -
Hydrolysis of PheTyr | H2O + Phenylalanyl-Tyrosine -> phenylalanine + tyrosine | cytosol | - | - | -
Hydrolysis of PheTyrGln | 2 H2O + Phenylalanyl-Tyrosinyl-Glutamine -> glutamine + phenylalanine + tyrosine | cytosol | - | - | -
Hydrolysis of PheTyrLys | 2 H2O + Phenylalanyl-Tyrosinyl-Lysine -> lysine + phenylalanine + tyrosine | cytosol | - | - | -
Hydrolysis of ProArgAsp | 2 H2O + Prolyl-Arginyl-Aspartate -> arginine + aspartate + proline | cytosol | - | - | -
Hydrolysis of ProArgCys | 2 H2O + Prolyl-Arginyl-Cysteine -> arginine + cysteine + proline | cytosol | - | - | -
Hydrolysis of ProAsnCys | 2 H2O + Prolyl-Asparaginyl-Cysteine -> asparagine + cysteine + proline | cytosol | - | - | -
Hydrolysis of ProCys | H2O + Prolyl-Cysteine -> cysteine + proline | cytosol | - | - | -
Hydrolysis of ProGlnPro | 2 H2O + Prolyl-Glutaminyl-Proline -> glutamine + 2 proline | cytosol | - | - | -
Hydrolysis of ProGluLys | 2 H2O + Prolyl-Glutamatsyl-Lysine -> glutamate + lysine + proline | cytosol | - | - | -
Hydrolysis of ProHis | H2O + Prolyl-Histidine -> histidine + proline | cytosol | - | - | -
Hydrolysis of ProHisTyr | 2 H2O + Prolyl-Histidyl-Tyrosine -> histidine + proline + tyrosine | cytosol | - | - | -
Hydrolysis of ProLeuArg | 2 H2O + Prolyl-Leucyl-Arginine -> arginine + leucine + proline | cytosol | - | - | -
Hydrolysis of ProLysPro | 2 H2O + Prolyl-Lysyl-Proline -> lysine + 2 proline | cytosol | - | - | -
Hydrolysis of ProPhe | H2O + Prolyl-Phenylalanine -> phenylalanine + proline | cytosol | - | - | -
Hydrolysis of ProProArg | 2 H2O + Prolyl-Prolyl-Arginine -> arginine + 2 proline | cytosol | - | - | -
Hydrolysis of ProProPro | 2 H2O + Prolyl-Prolyl-Proline -> 3 proline | cytosol | - | - | -
Hydrolysis of ProTrpLys | 2 H2O + Prolyl-Tryptophanyl-Lysine -> lysine + proline + tryptophan | cytosol | - | - | -
Hydrolysis of ProTrpThr | 2 H2O + Prolyl-Tryptophanyl-Threonine -> proline + threonine + tryptophan | cytosol | - | - | -
Hydrolysis of ProValGln | 2 H2O + Prolyl-Valyl-Glutamine -> glutamine + proline + valine | cytosol | - | - | -
Hydrolysis of SerArgAla | 2 H2O + Seryl-Arginyl-Alanine -> alanine + arginine + serine | cytosol | - | - | -
Hydrolysis of SerArgTrp | 2 H2O + Seryl-Arginyl-Tryptophan -> arginine + serine + tryptophan | cytosol | - | - | -
Hydrolysis of SerCysArg | 2 H2O + Seryl-Cysteinyl-Arginine -> arginine + cysteine + serine | cytosol | - | - | -
Hydrolysis of SerGlyGlu | 2 H2O + Seryl-Glycyl-Glutamate -> glutamate + glycine + serine | cytosol | - | - | -
Hydrolysis of SerLysHis | 2 H2O + Seryl-Lysyl-Histidine -> histidine + lysine + serine | cytosol | - | - | -
Hydrolysis of SerPheLys | 2 H2O + Seryl-Phenylalanyl-Lysine -> lysine + phenylalanine + serine | cytosol | - | - | -
Hydrolysis of SerTrpHis | 2 H2O + Seryl-Tryptophanyl-Histidine -> histidine + serine + tryptophan | cytosol | - | - | -
Hydrolysis of ThrArgTyr | 2 H2O + Threonyl-Arginyl-Tyrosine -> arginine + threonine + tyrosine | cytosol | - | - | -
Hydrolysis of ThrAsnTyr | 2 H2O + Threonyl-Asparaginyl-Tyrosine -> asparagine + threonine + tyrosine | cytosol | - | - | -
Hydrolysis of ThrGlnGlu | 2 H2O + Threonyl-Glutaminyl-Glutamate -> glutamate + glutamine + threonine | cytosol | - | - | -
Hydrolysis of ThrGlnTyr | 2 H2O + Threonyl-Glutaminyl-Tyrosine -> glutamine + threonine + tyrosine | cytosol | - | - | -
Hydrolysis of ThrHisHis | 2 H2O + Threonyl-Histidinyl-Histidine -> 2 histidine + threonine | cytosol | - | - | -
Hydrolysis of ThrIleArg | 2 H2O + Threonyl-Isoleucyl-Arginine -> arginine + isoleucine + threonine | cytosol | - | - | -
Hydrolysis of ThrMetArg | 2 H2O + Threonyl-Methionyl-Arginine -> arginine + methionine + threonine | cytosol | - | - | -
Hydrolysis of ThrPheArg | 2 H2O + Threonyl-Phenylalanyl-Arginine -> arginine + phenylalanine + threonine | cytosol | - | - | -
Hydrolysis of ThrSerArg | 2 H2O + Threonyl-Seryl-Arginine -> arginine + serine + threonine | cytosol | - | - | -
Hydrolysis of ThrThrArg | 2 H2O + Threonyl-Threonyl-Arginine -> arginine + 2 threonine | cytosol | - | - | -
Hydrolysis of ThrTyrMet | 2 H2O + Threonyl-Tyrosyl-Methionine -> methionine + threonine + tyrosine | cytosol | - | - | -
Hydrolysis of TrpAlaPro | 2 H2O + Tryptophanyl-Alanyl-Proline -> alanine + proline + tryptophan | cytosol | - | - | -
Hydrolysis of TrpArgAla | 2 H2O + Tryptophanyl-Arginyl-Alanine -> alanine + arginine + tryptophan | cytosol | - | - | -
Hydrolysis of TrpAspAsp | 2 H2O + Tryptophanyl-Aspartyl-Aspartate -> 2 aspartate + tryptophan | cytosol | - | - | -
Hydrolysis of TrpGlnGln | 2 H2O + Tryptophanyl-Glutaminyl-Glutamine -> 2 glutamine + tryptophan | cytosol | - | - | -
Hydrolysis of TrpGluGly | 2 H2O + Tryptophanyl-Glutamyl-Glycine -> glutamate + glycine + tryptophan | cytosol | - | - | -
Hydrolysis of TrpGluLeu | 2 H2O + Tryptophanyl-Glutamyl-Leucine -> glutamate + leucine + tryptophan | cytosol | - | - | -
Hydrolysis of TrpGluPro | 2 H2O + Tryptophanyl-Glutamyl-Proline -> glutamate + proline + tryptophan | cytosol | - | - | -
Hydrolysis of TrpGluTyr | 2 H2O + Tryptophanyl-Glutamyl-Tyrosine -> glutamate + tryptophan + tyrosine | cytosol | - | - | -
Hydrolysis of TrpGlyVal | 2 H2O + Tryptophanyl-Glycyl-Valine -> glycine + tryptophan + valine | cytosol | - | - | -
Hydrolysis of TrpHisMet | 2 H2O + Tryptophanyl-Histidyl-Methionine -> histidine + methionine + tryptophan | cytosol | - | - | -
Hydrolysis of TrpIleLys | 2 H2O + Tryptophanyl-Isoleucyl-Lysine -> isoleucine + lysine + tryptophan | cytosol | - | - | -
Hydrolysis of TrpIleTrp | 2 H2O + Tryptophanyl-Isoleucyl-Tryptophan -> isoleucine + 2 tryptophan | cytosol | - | - | -
Hydrolysis of TrpLeuVal | 2 H2O + Tryptophanyl-Leucyl-Valine -> leucine + tryptophan + valine | cytosol | - | - | -
Hydrolysis of TrpLys | H2O + Tryptophanyl-Lysine -> lysine + tryptophan | cytosol | - | - | -
Hydrolysis of TrpMetArg | 2 H2O + Tryptophanyl-Methionyl-Arginine -> arginine + methionine + tryptophan | cytosol | - | - | -
Hydrolysis of TrpMetVal | 2 H2O + Tryptophanyl-Methionyl-Valine -> methionine + tryptophan + valine | cytosol | - | - | -
Hydrolysis of TrpPhe | H2O + Tryptophanyl-Phenylalanine -> phenylalanine + tryptophan | cytosol | - | - | -
Hydrolysis of TrpProLeu | 2 H2O + Tryptophanyl-Prolyl-Leucine -> leucine + proline + tryptophan | cytosol | - | - | -
Hydrolysis of TrpProVal | 2 H2O + Tryptophanyl-Prolyl-Valine -> proline + tryptophan + valine | cytosol | - | - | -
Hydrolysis of TrpSerTyr | 2 H2O + Tryptophanyl-Seryl-Tyrosine -> serine + tryptophan + tyrosine | cytosol | - | - | -
Hydrolysis of TrpThrGlu | 2 H2O + Tryptophanyl-Threonyl-Glutamate -> glutamate + threonine + tryptophan | cytosol | - | - | -
Hydrolysis of TrpThrIle | 2 H2O + Tryptophanyl-Threonyl-Isoleucine -> isoleucine + threonine + tryptophan | cytosol | - | - | -
Hydrolysis of TrpThrTyr | 2 H2O + Tryptophanyl-Threonyl-Tyrosine -> threonine + tryptophan + tyrosine | cytosol | - | - | -
Hydrolysis of TrpTyrGln | 2 H2O + Tryptophanyl-Tyrosyl-Glutamine -> glutamine + tryptophan + tyrosine | cytosol | - | - | -
Hydrolysis of TrpTyrTyr | 2 H2O + Tryptophanyl-Tyrosyl-Tyrosine -> tryptophan + 2 tyrosine | cytosol | - | - | -
Hydrolysis of TrpValAsp | 2 H2O + Tryptophanyl-Valyl-Aspartate -> aspartate + tryptophan + valine | cytosol | - | - | -
Hydrolysis of TyrAla | H2O + Tyrosyl-Alanine -> alanine + tyrosine | cytosol | - | - | -
Hydrolysis of TyrAlaPhe | 2 H2O + Tyrosyl-Alaninyl-Phenylalanine -> alanine + phenylalanine + tyrosine | cytosol | - | - | -
Hydrolysis of TyrArgGlu | 2 H2O + Tyrosyl-Arginyl-Glutamate -> arginine + glutamate + tyrosine | cytosol | - | - | -
Hydrolysis of TyrArgSer | 2 H2O + Tyrosyl-Arginyl-Serine -> arginine + serine + tyrosine | cytosol | - | - | -
Hydrolysis of TyrAspArg | 2 H2O + Tyrosyl-Aspartyl-Arginine -> arginine + aspartate + tyrosine | cytosol | - | - | -
Hydrolysis of TyrCysGly | 2 H2O + Tyrosyl-Cysteinyl-Glycine -> cysteine + glycine + tyrosine | cytosol | - | - | -
Hydrolysis of TyrCysThr | 2 H2O + Tyrosyl-Cysteinyl-Threonine -> cysteine + threonine + tyrosine | cytosol | - | - | -
Hydrolysis of TyrGlu | H2O + Tyrosyl-Glutamate -> glutamate + tyrosine | cytosol | - | - | -
Hydrolysis of TyrLeuArg | 2 H2O + Tyrosyl-Leucyl-Arginine -> arginine + leucine + tyrosine | cytosol | - | - | -
Hydrolysis of TyrPheTyr | 2 H2O + Tyrosyl-Phenylalanyl-Tyrosine -> phenylalanine + 2 tyrosine | cytosol | - | - | -
Hydrolysis of TyrThr | H2O + Tyrosyl-Threonine -> threonine + tyrosine | cytosol | - | - | -
Hydrolysis of TyrTrpPhe | 2 H2O + Tyrosyl-Tryptophanyl-Phenylalanine -> phenylalanine + tryptophan + tyrosine | cytosol | - | - | -
Hydrolysis of TyrTyr | H2O + Tyrosyl-Tyrosine -> 2 tyrosine | cytosol | - | - | -
Hydrolysis of TyrValMet | 2 H2O + Tyrosyl-Valyl-Methionine -> methionine + tyrosine + valine | cytosol | - | - | -
Hydrolysis of ValArgGly | 2 H2O + Valyl-Arginyl-Glycine -> arginine + glycine + valine | cytosol | - | - | -
Hydrolysis of ValHisAsn | 2 H2O + Valyl-Histidyl-Asparagine -> asparagine + histidine + valine | cytosol | - | - | -
Hydrolysis of ValLeuPhe | 2 H2O + Valyl-Leucyl-Phenylalanine -> leucine + phenylalanine + valine | cytosol | - | - | -
Hydrolysis of ValLysTyr | 2 H2O + Valyl-Lysyl-Tyrosine -> lysine + tyrosine + valine | cytosol | - | - | -
Hydrolysis of ValPheArg | 2 H2O + Valyl-Phenylalanyl-Arginine -> arginine + phenylalanine + valine | cytosol | - | - | -
Hydrolysis of ValProTrp | 2 H2O + Valyl-Prolyl-Tryptophan -> proline + tryptophan + valine | cytosol | - | - | -
Hydrolysis of ValSerArg | 2 H2O + Valyl-Seryl-Arginine -> arginine + serine + valine | cytosol | - | - | -
Hydrolysis of ValTrpPhe | 2 H2O + Valyl-Tryptophanyl-Phenylalanine -> phenylalanine + tryptophan + valine | cytosol | - | - | -
Hydrolysis of ValTrpVal | 2 H2O + Valyl-Tryptophanyl-Valine -> tryptophan + 2 valine | cytosol | - | - | -
Hydrolysis of ValVal | H2O + Valyl-Valine -> 2 valine | cytosol | - | - | -
Hydrolysis of TrpGlyAsp | 2 H2O + Tryptophanyl-Glycyl-Aspartate -> aspartate + glycine + tryptophan | cytosol | - | - | -
Hydrolysis of Glycylleucine | H2O + Glycylleucine -> glycine + leucine | cytosol | 3.4.13.- | CG6154 | 4074331, 964683
Hydrolysis of Glycylphenylalanine | H2O + Glycyl-Phenylalanine -> glycine + phenylalanine | cytosol | - | - | -
Hydrolysis of Prolylglycine | H2O + Glycylproline -> glycine + proline | cytosol | 3.4.13.9 | Dip-C | 14580160, 2317925, 18340504, 5817414

Genes: S-Lap1, S-Lap2, Dip-C, CG6154